# Prion disease - Dipodomys spectabilis (banner-tailed kangaroo rat)
KEGG pathway dsp05020
Organism: Dipodomys spectabilis (banner-tailed kangaroo rat) (Eukaryotes > Animals > Mammals > Rodents)
Projected from a reference pathway through KEGG orthologs, so not all of it need apply to this organism.
Class: Human Diseases > Neurodegenerative disease

Prion diseases, also termed transmissible spongiform encephalopathies (TSEs), are a group of fatal neurodegenerative diseases that affect humans and a number of other animal species. The etiology of these diseases is thought to be associated with the conversion of a normal protein, PrPC, into an infectious, pathogenic form, PrPSc. The conversion is induced by prion infections (for example, variant Creutzfeldt-Jakob disease (vCJD), iatrogenic CJD, Kuru), mutations (familial CJD, Gerstmann-Straussler-Scheinker syndrome, fatal familial insomnia (FFI)) or unknown factors (sporadic CJD (sCJD)), and is thought to occur after PrPC has reached the plasma membrane or is re-internalized for degradation. The PrPSc form shows greater protease resistance than PrPC and accumulates in affected individuals, often in the form of extracellular plaques. Pathways that may lead to neuronal death comprise oxidative stress, regulated activation of complement, ubiquitin-proteasome and endosomal-lysosomal systems, synaptic alterations and dendritic atrophy, corticosteroid response, and endoplasmic reticulum stress. In addition, the conformational transition could lead to the lost of a beneficial activity of the natively folded protein, PrPC.

Interactions and regulation (reference wiring, genes placed by orthology)
Key: -> activation, -| inhibition, => induced expression, =| repressed expression, --- binding, -+- dissociation, ..> indirect effect, -/- lost interaction, ... state change.
Prnp ... Prnp
Prnp --- Ncam2/Ncam1; Lamc1
Prnp -> Stip1; Fyn
Prnp -> Sod1 (indirect effect)
Prnp -| Bax (indirect effect)
Stip1 -> 3',5'-Cyclic AMP
3',5'-Cyclic AMP -> Prkacb/Prkaca
Prnp --- Hspa5
Calcium cation -> Ppp3cc group (Ppp3cc, Ppp3cb, Ppp3ca, Ppp3r1, Ppp3r2)
Ppp3cc group -> Bad (dephosphorylation)
Prnp -| Hspa5
Prnp -> Ryr1/Ryr2/Ryr3; Itpr1/Itpr2/Itpr3 (indirect effect)
Hspa5 -| Eif2ak3
Eif2ak3 -> Eif2s1
Eif2s1 -> Atf4
Atf4 => Ddit3
Prnp -| Cacna1b group (Cacna1b, Cacna1d, Cacna1f, Cacna1s)
Prnp -| the complex of Psma6 group (Psma6, Psma2, Psma4, Psma8, Psma7, Psma5, Psma1, Psma3, Psmb6, Psmb7, Psmb3, Psmb2, Psmb5, Psmb1, Psmb4, 122100662 [PSMA6]) + Psmc2 group (Psmc2, Psmc1, Psmc4, Psmc6, Psmc3, Psmc5, Psmd2, Psmd1, Psmd3, Psmd9, Psmd12, Psmd11, Psmd6, Psmd7, Psmd13, Psmd4, Psmd14, Psmd8, Adrm1, Sem1, 122109968 [SHFM1])
Apaf1 -> Casp9
Casp9 -> Casp3
122110854 [CYC] group (122110854 [CYC], 122112201 [CYC], 122115021 [CYC], 122116980 [CYC], 122117286 [CYC], 122124195 [CYC]) -> Casp9
Prnp ... Prnp
Prnp ... Prnp
Prnp -> Notch1 (indirect effect)
Prnp -> Cav1/Cav2/Cav3
Cav1/Cav2/Cav3 -> Fyn
Fyn -> Pik3cb group (Pik3cb, Pik3ca, Pik3cd, Pik3r2, Pik3r1, 122123339 [PIK3CA_B_D], 122108047 [PIK3R1_2_3])
Pik3cb group -> Prkcd
Prkcd -> the complex of Cybb + 122127964 [CYBA] + Ncf1 + Ncf2 + Rac1/Rac2 + Ncf4
the complex of Cybb + 122127964 [CYBA] + Ncf1 + Ncf2 + Rac1/Rac2 + Ncf4 -> Mapk1/Mapk3
the complex of Cybb + 122127964 [CYBA] + Ncf1 + Ncf2 + Rac1/Rac2 + Ncf4 -> Hydrogen peroxide/Superoxide
Mapk1/Mapk3 -> Creb1 group (Creb1, Atf2, Atf4, Creb3l3, Creb3l1, Creb3l2, Creb3l4, Creb3, Creb5, Atf6b)
Creb1 group => Egr1
Egr1 => Ccl5
Prnp -> Gsk3b; Csnk2a2/Csnk2a1/Csnk2b
Csnk2a2/Csnk2a1/Csnk2b -| Kif5c group (Kif5c, Kif5b, Kif5a, Klc4, Klc2, Klc1, Klc3) (phosphorylation)
Gsk3b -| Kif5c group (phosphorylation)

Genes
Sdha (122120947): succinate dehydrogenase [ubiquinone] flavoprotein subunit, mitochondrial [K00234; EC 1.3.5.1]
Sdhb (122099154): succinate dehydrogenase [ubiquinone] iron-sulfur subunit, mitochondrial [K00235; EC 1.3.5.1]
Sdhc (122109696): succinate dehydrogenase cytochrome b560 subunit, mitochondrial [K00236]
Sdhd (122110255): succinate dehydrogenase [ubiquinone] cytochrome b small subunit, mitochondrial [K00237]
122124981: succinate dehydrogenase [ubiquinone] cytochrome b small subunit, mitochondrial-like [K00237]
122097460: cytochrome b-c1 complex subunit Rieske, mitochondrial [K00411; EC 7.1.1.8]
122098857: ubiquinol-cytochrome c reductase cytochrome c1 subunit [K00413]
122095608: ubiquinol-cytochrome c reductase core subunit 1 [K00414]
122116160: ubiquinol-cytochrome c reductase core subunit 2 [K00415]
122107694: ubiquinol-cytochrome c reductase subunit 6 [K00416]
122112477: ubiquinol-cytochrome c reductase subunit 6 [K00416]
122102346: ubiquinol-cytochrome c reductase subunit 7 [K00417]
122103356: ubiquinol-cytochrome c reductase subunit 7 [K00417]
122115447: ubiquinol-cytochrome c reductase subunit 8 [K00418]
122097187: ubiquinol-cytochrome c reductase subunit 9 [K00419]
122122787: ubiquinol-cytochrome c reductase subunit 10 [K00420]
Pik3cb (122095294): phosphatidylinositol 4,5-bisphosphate 3-kinase catalytic subunit beta isoform [K00922; EC 2.7.1.153]
Pik3ca (122107232): phosphatidylinositol 4,5-bisphosphate 3-kinase catalytic subunit alpha isoform [K00922; EC 2.7.1.153]
Pik3cd (122121501): phosphatidylinositol 4,5-bisphosphate 3-kinase catalytic subunit delta isoform isoform X1 [K00922; EC 2.7.1.153]
122123339: phosphatidylinositol 4,5-bisphosphate 3-kinase catalytic subunit delta isoform-like [K00922; EC 2.7.1.153]
Apaf1 (122119240): apoptotic protease-activating factor 1 [K02084]
122104432: ATP synthase F(0) complex subunit B1, mitochondrial-like [K02127]
Atp5pb (122105773): ATP synthase F(0) complex subunit B1, mitochondrial [K02127]
122107641: ATP synthase F(0) complex subunit B1, mitochondrial [K02127]
Atp5mc1 (122103388): ATP synthase F(0) complex subunit C1, mitochondrial isoform X1 [K02128]
Atp5mc3 (122120084): ATP synthase F(0) complex subunit C3, mitochondrial [K02128]
Atp5mc2 (122124362): ATP synthase F(0) complex subunit C2, mitochondrial [K02128]
Atp5pf (122105474): ATP synthase-coupling factor 6, mitochondrial [K02131]
122102260: ATP synthase subunit alpha, mitochondrial [K02132]
Atp5f1a (122104244): ATP synthase subunit alpha, mitochondrial [K02132]
Atp5f1b (122124046): ATP synthase subunit beta, mitochondrial [K02133; EC 7.1.2.2]
Atp5f1d (122122875): ATP synthase subunit delta, mitochondrial [K02134]
Atp5f1e (122124616): ATP synthase subunit epsilon, mitochondrial [K02135]
Atp5f1c (122113006): ATP synthase subunit gamma, mitochondrial isoform X1 [K02136]
Atp5po (122114301): ATP synthase subunit O, mitochondrial [K02137]
Atp5pd (122128375): ATP synthase subunit d, mitochondrial [K02138]
Bad (122105036): bcl2-associated agonist of cell death isoform X1 [K02158]
Bax (122125840): apoptosis regulator BAX [K02159]
Casp3 (122126104): caspase-3 isoform X1 [K02187; EC 3.4.22.56]
122102258: cytochrome c oxidase subunit 2 [K02261]
122101094: cytochrome c oxidase subunit 4 [K02263]
122120460: cytochrome c oxidase subunit 4 [K02263]
122098449: cytochrome c oxidase subunit 5a [K02264]
122121277: cytochrome c oxidase subunit 5b [K02265]
122096278: cytochrome c oxidase subunit 6a [K02266]
122099010: cytochrome c oxidase subunit 6a [K02266]
122097523: cytochrome c oxidase subunit 6b [K02267]
122110655: cytochrome c oxidase subunit 6b [K02267]
122102359: cytochrome c oxidase subunit 6c [K02268]
122112426: cytochrome c oxidase subunit 6c [K02268]
122112583: cytochrome c oxidase subunit 6c [K02268]
122114643: cytochrome c oxidase subunit 6c [K02268]
122097524: cytochrome c oxidase subunit 7a [K02270]
Cox7a2l (122104575): cytochrome c oxidase subunit 7a [K02270]
122113939: cytochrome c oxidase subunit 7a [K02270]
122097646: cytochrome c oxidase subunit 7b [K02271]
122106921: cytochrome c oxidase subunit 7b [K02271]
122115340: cytochrome c oxidase subunit 7c [K02272]
122117176: cytochrome c oxidase subunit 7c [K02272]
122118596: cytochrome c oxidase subunit 7c [K02272]
122128078: cytochrome c oxidase subunit 7c [K02272]
122104940: cytochrome c oxidase subunit 8 [K02273]
122118854: cytochrome c oxidase subunit 8 [K02273]
Notch1 (122108915): Notch 1 [K02599]
Pik3r2 (122100872): LOW QUALITY PROTEIN: phosphatidylinositol 3-kinase regulatory subunit beta [K02649]
122108047: phosphoinositide-3-kinase regulatory subunit alpha/beta/delta [K02649]
Pik3r1 (122117343): phosphatidylinositol 3-kinase regulatory subunit alpha isoform X1 [K02649]
Psma1 (122117796): proteasome subunit alpha type-1 [K02725; EC 3.4.25.1]
Psma2 (122120759): proteasome subunit alpha type-2 [K02726; EC 3.4.25.1]
Psma3 (122110090): proteasome subunit alpha type-3 isoform X1 [K02727; EC 3.4.25.1]
Psma4 (122123386): proteasome subunit alpha type-4 [K02728; EC 3.4.25.1]
Psma5 (122111139): proteasome subunit alpha type-5 [K02729; EC 3.4.25.1]
122100662: proteasome subunit alpha type-6 [K02730; EC 3.4.25.1]
Psma6 (122106531): proteasome subunit alpha type-6 [K02730; EC 3.4.25.1]
Psma8 (122104344): proteasome subunit alpha-type 8 isoform X1 [K02731; EC 3.4.25.1]
Psma7 (122124999): proteasome subunit alpha type-7 [K02731; EC 3.4.25.1]
Psmb1 (122097243): proteasome subunit beta type-1 [K02732; EC 3.4.25.1]
Psmb2 (122111295): proteasome subunit beta type-2 [K02734; EC 3.4.25.1]
Psmb3 (122103514): proteasome subunit beta type-3 [K02735; EC 3.4.25.1]
Psmb4 (122109362): proteasome subunit beta type-4 [K02736; EC 3.4.25.1]
Psmb5 (122113388): proteasome subunit beta type-5 [K02737; EC 3.4.25.1]
Psmb6 (122108623): proteasome subunit beta type-6 isoform X1 [K02738; EC 3.4.25.1]
Psmb7 (122107111): proteasome subunit beta type-7 [K02739; EC 3.4.25.1]
Psmd2 (122097063): 26S proteasome non-ATPase regulatory subunit 2 [K03028]
Psmd4 (122109213): 26S proteasome non-ATPase regulatory subunit 4 isoform X1 [K03029]
Psmd14 (122110797): 26S proteasome non-ATPase regulatory subunit 14 [K03030]
Psmd8 (122097575): 26S proteasome non-ATPase regulatory subunit 8 [K03031]
Psmd1 (122107359): 26S proteasome non-ATPase regulatory subunit 1 [K03032]
Psmd3 (122103275): 26S proteasome non-ATPase regulatory subunit 3 [K03033]
Psmd12 (122094924): 26S proteasome non-ATPase regulatory subunit 12 [K03035]
Psmd11 (122118095): 26S proteasome non-ATPase regulatory subunit 11 [K03036]
Psmd6 (122108147): 26S proteasome non-ATPase regulatory subunit 6 [K03037]
Psmd7 (122126198): 26S proteasome non-ATPase regulatory subunit 7 [K03038]
Psmd13 (122095018): 26S proteasome non-ATPase regulatory subunit 13 [K03039]
Psmc2 (122111905): 26S proteasome regulatory subunit 7 [K03061]
Psmc1 (122118644): 26S proteasome regulatory subunit 4 [K03062]
Psmc4 (122097397): 26S proteasome regulatory subunit 6B [K03063]
Psmc6 (122106459): 26S proteasome regulatory subunit 10B [K03064]
Psmc3 (122105126): 26S proteasome regulatory subunit 6A [K03065]
Psmc5 (122102009): 26S proteasome regulatory subunit 8 [K03066]
Gsk3b (122096813): glycogen synthase kinase-3 beta [K03083; EC 2.7.11.26]
Csnk2a2 (122102234): casein kinase II subunit alpha' [K03097; EC 2.7.11.1]
Csnk2a1 (122120178): casein kinase II subunit alpha [K03097; EC 2.7.11.1]
Csnk2b (122111124): casein kinase II subunit beta [K03115]
Tnf (122111281): tumor necrosis factor isoform X1 [K03156]
Eif2s1 (122117971): eukaryotic translation initiation factor 2 subunit 1 [K03237]
Hspa8 (122110292): heat shock cognate 71 kDa protein [K03283]
Hspa1a (122111476): heat shock 70 kDa protein 1A [K03283]
122111513: heat shock 70 kDa protein 1-like [K03283]
122102014: NADH-ubiquinone oxidoreductase chain 6 [K03884; EC 7.1.1.2]
Ndufs1 (122107426): NADH-ubiquinone oxidoreductase 75 kDa subunit, mitochondrial [K03934; EC 7.1.1.2]
Ndufs2 (122109574): NADH dehydrogenase [ubiquinone] iron-sulfur protein 2, mitochondrial [K03935; EC 7.1.1.2]
Ndufs3 (122104850): NADH dehydrogenase [ubiquinone] iron-sulfur protein 3, mitochondrial [K03936; EC 7.1.1.2]
Ndufs4 (122117000): NADH dehydrogenase [ubiquinone] iron-sulfur protein 4, mitochondrial [K03937]
Ndufs5 (122107146): NADH dehydrogenase [ubiquinone] iron-sulfur protein 5 [K03938]
Ndufs6 (122120953): NADH dehydrogenase [ubiquinone] iron-sulfur protein 6, mitochondrial [K03939]
Ndufs7 (122122878): NADH dehydrogenase [ubiquinone] iron-sulfur protein 7, mitochondrial [K03940; EC 7.1.1.2]
Ndufs8 (122105323): NADH dehydrogenase [ubiquinone] iron-sulfur protein 8, mitochondrial [K03941; EC 7.1.1.2]
Ndufv1 (122105042): NADH dehydrogenase [ubiquinone] flavoprotein 1, mitochondrial [K03942; EC 7.1.1.2]
122106236: NADH dehydrogenase [ubiquinone] flavoprotein 2, mitochondrial-like [K03943; EC 7.1.1.2]
Ndufv2 (122110984): NADH dehydrogenase [ubiquinone] flavoprotein 2, mitochondrial [K03943; EC 7.1.1.2]
Ndufv3 (122114211): NADH dehydrogenase [ubiquinone] flavoprotein 3, mitochondrial [K03944]
122108040: NADH dehydrogenase [ubiquinone] 1 alpha subcomplex subunit 1-like [K03945]
Ndufa1 (122128220): NADH dehydrogenase [ubiquinone] 1 alpha subcomplex subunit 1 [K03945]
Ndufa2 (122118108): NADH dehydrogenase [ubiquinone] 1 alpha subcomplex subunit 2 [K03946]
Ndufa3 (122110711): NADH dehydrogenase [ubiquinone] 1 alpha subcomplex subunit 3 [K03947]
Coxfa4 (122121867): cytochrome c oxidase subunit NDUFA4 [K03948]
Coxfa4l2 (122124167): NADH dehydrogenase [ubiquinone] 1 alpha subcomplex subunit 4-like 2 [K03948]
Ndufa5 (122121866): NADH dehydrogenase [ubiquinone] 1 alpha subcomplex subunit 5 [K03949]
Ndufa6 (122123541): NADH dehydrogenase [ubiquinone] 1 alpha subcomplex subunit 6 [K03950]
Ndufa7 (122119662): NADH dehydrogenase [ubiquinone] 1 alpha subcomplex subunit 7 [K03951]
Ndufa8 (122107085): NADH dehydrogenase [ubiquinone] 1 alpha subcomplex subunit 8 [K03952]
Ndufa9 (122102116): LOW QUALITY PROTEIN: NADH dehydrogenase [ubiquinone] 1 alpha subcomplex subunit 9, mitochondrial [K03953]
Ndufa10 (122115668): NADH dehydrogenase [ubiquinone] 1 alpha subcomplex subunit 10, mitochondrial [K03954]
Ndufab1 (122116189): acyl carrier protein, mitochondrial [K03955]
Ndufa11 (122122737): NADH dehydrogenase [ubiquinone] 1 alpha subcomplex subunit 11 [K03956]
Ndufb1 (122118714): NADH dehydrogenase [ubiquinone] 1 beta subcomplex subunit 1 [K03957]
Ndufb2 (122105938): NADH dehydrogenase [ubiquinone] 1 beta subcomplex subunit 2, mitochondrial [K03958]
Ndufb3 (122096426): NADH dehydrogenase [ubiquinone] 1 beta subcomplex subunit 3 [K03959]
122126228: LOW QUALITY PROTEIN: NADH dehydrogenase [ubiquinone] 1 beta subcomplex subunit 3-like [K03959]
Ndufb4 (122098774): NADH dehydrogenase [ubiquinone] 1 beta subcomplex subunit 4 [K03960]
Ndufb5 (122099228): NADH dehydrogenase [ubiquinone] 1 beta subcomplex subunit 5, mitochondrial [K03961]
Ndufb6 (122120998): NADH dehydrogenase [ubiquinone] 1 beta subcomplex subunit 6 [K03962]
Ndufb7 (122119574): NADH dehydrogenase [ubiquinone] 1 beta subcomplex subunit 7 [K03963]
Ndufb8 (122115954): NADH dehydrogenase [ubiquinone] 1 beta subcomplex subunit 8, mitochondrial [K03964]
Ndufb9 (122102448): NADH dehydrogenase [ubiquinone] 1 beta subcomplex subunit 9 [K03965]
Ndufb10 (122123702): NADH dehydrogenase [ubiquinone] 1 beta subcomplex subunit 10 [K03966]
Ndufc1 (122127166): NADH dehydrogenase [ubiquinone] 1 subunit C1, mitochondrial [K03967]
Ndufc2 (122116107): NADH dehydrogenase [ubiquinone] 1 subunit C2 [K03968]
C1qa (122115215): complement C1q subcomponent subunit A [K03986]
C1qb (122115202): complement C1q subcomponent subunit B [K03987]
C1qc (122115216): complement C1q subcomponent subunit C [K03988]
C5 (122107097): complement C5 [K03994]
C6 (122116949): complement component C6 [K03995]
C7 (122117001): complement component C7 [K03996]
C8a (122124594): complement component C8 alpha chain [K03997]
C8b (122124589): complement component C8 beta chain [K03998]
C8g (122099720): complement component C8 gamma chain isoform X1 [K03999]
C9 (122116988): complement component C9 [K04000]
Prkacb (122104508): cAMP-dependent protein kinase catalytic subunit beta isoform X1 [K04345; EC 2.7.11.11]
Prkaca (122119798): cAMP-dependent protein kinase catalytic subunit alpha isoform X1 [K04345; EC 2.7.11.11]
Ppp3cc (122096621): serine/threonine-protein phosphatase 2B catalytic subunit gamma isoform isoform X1 [K04348; EC 3.1.3.16]
Ppp3cb (122116547): serine/threonine-protein phosphatase 2B catalytic subunit beta isoform isoform X1 [K04348; EC 3.1.3.16]
Ppp3ca (122127053): serine/threonine-protein phosphatase 2B catalytic subunit alpha isoform [K04348; EC 3.1.3.16]
Mapk1 (122095844): mitogen-activated protein kinase 1 [K04371; EC 2.7.11.24]
Mapk3 (122096287): mitogen-activated protein kinase 3 [K04371; EC 2.7.11.24]
Atf4 (122123666): cyclic AMP-dependent transcription factor ATF-4 [K04374]
Il1a (122100603): interleukin-1 alpha [K04383]
Rac1 (122113510): ras-related C3 botulinum toxin substrate 1 isoform X1 [K04392]
Casp9 (122099125): caspase-9 [K04399; EC 3.4.22.62]
Mapk10 (122097824): mitogen-activated protein kinase 10 isoform X1 [K04440; EC 2.7.11.24]
Mapk9 (122115378): mitogen-activated protein kinase 9 isoform X1 [K04440; EC 2.7.11.24]
Mapk8 (122116492): mitogen-activated protein kinase 8 isoform X1 [K04440; EC 2.7.11.24]
Mapk13 (122111502): mitogen-activated protein kinase 13 [K04441; EC 2.7.11.24]
Mapk14 (122111503): mitogen-activated protein kinase 14 isoform X1 [K04441; EC 2.7.11.24]
Mapk12 (122123649): mitogen-activated protein kinase 12 isoform X1 [K04441; EC 2.7.11.24]
Atf2 (122120051): LOW QUALITY PROTEIN: cyclic AMP-dependent transcription factor ATF-2 [K04450]
Ddit3 (122124058): DNA damage-inducible transcript 3 protein [K04452]
Il1b (122100606): interleukin-1 beta [K04519]
Sod1 (122114266): superoxide dismutase [Cu-Zn] isoform X1 [K04565; EC 1.15.1.1]
Cacna1b (122101285): voltage-dependent N-type calcium channel subunit alpha-1B [K04849]
Cacna1d (122108123): voltage-dependent L-type calcium channel subunit alpha-1D [K04851]
Cacna1f (122098776): voltage-dependent L-type calcium channel subunit alpha-1F isoform X1 [K04853]
Cacna1s (122126705): voltage-dependent L-type calcium channel subunit alpha-1S [K04857]
Itpr1 (122108136): inositol 1,4,5-trisphosphate receptor type 1 isoform X1 [K04958]
Itpr2 (122100994): inositol 1,4,5-trisphosphate receptor type 2 [K04959]
Itpr3 (122111510): inositol 1,4,5-trisphosphate receptor type 3 isoform X1 [K04960]
Ryr1 (122097395): ryanodine receptor 1 isoform X1 [K04961]
Ryr2 (122113232): ryanodine receptor 2 [K04962]
Ryr3 (122114409): LOW QUALITY PROTEIN: ryanodine receptor 3 [K04963]
Grin1 (122102555): glutamate receptor ionotropic, NMDA 1 isoform X1 [K05208]
Grin2a (122123837): glutamate receptor ionotropic, NMDA 2A [K05209]
Grin2b (122101235): glutamate receptor ionotropic, NMDA 2B [K05210]
Grin2c (122094969): glutamate receptor ionotropic, NMDA 2C isoform X1 [K05211]
Grin2d (122125845): glutamate receptor ionotropic, NMDA 2D [K05212]
Grin3a (122122792): glutamate receptor ionotropic, NMDA 3A [K05213]
Grin3b (122122701): glutamate receptor ionotropic, NMDA 3B [K05214]
122112101: interleukin 6 [K05405]
122112102: interleukin 6 [K05405]
122112217: interleukin 6 [K05405]
Prnp (122120287): major prion protein [K05634]
Lamc1 (122103719): laminin subunit gamma-1 [K05635]
Fyn (122108458): tyrosine-protein kinase Fyn isoform X1 [K05703; EC 2.7.10.2]
Vdac1 (122115367): voltage-dependent anion-selective channel protein 1 [K05862]
Slc25a31 (122111998): ADP/ATP translocase 4 [K05863]
Slc25a4 (122125556): ADP/ATP translocase 1 [K05863]
Slc25a5 (122128204): ADP/ATP translocase 2 [K05863]
Creb1 (122107322): cyclic AMP-responsive element-binding protein 1 isoform X1 [K05870]
Prkcd (122107987): protein kinase C delta type [K06068; EC 2.7.11.13]
Ppp3r1 (122110513): calcineurin subunit B type 1 [K06268]
Ppp3r2 (122122799): calcineurin subunit B type 2 [K06268]
Cav1 (122121830): caveolin-1 isoform X1 [K06278]
Ncam2 (122105612): neural cell adhesion molecule 2 isoform X1 [K06491]
Ncam1 (122110333): neural cell adhesion molecule 1 [K06491]
Adrm1 (122124990): proteasomal ubiquitin receptor ADRM1 [K06691]
Psmd9 (122098523): 26S proteasome non-ATPase regulatory subunit 9 [K06693]
122095975: tubulin alpha-3 chain [K07374]
122095976: tubulin alpha-3 chain-like [K07374]
Tuba8 (122101672): LOW QUALITY PROTEIN: tubulin alpha-8 chain [K07374]
Tuba1b (122106151): tubulin alpha-1B chain [K07374]
122106173: tubulin alpha-1A chain [K07374]
Tuba1c (122106264): tubulin alpha-1C chain [K07374]
122107361: tubulin alpha-1B chain-like isoform X1 [K07374]
Tuba4a (122107474): tubulin alpha-4A chain [K07374]
122113137: tubulin alpha chain-like 3 [K07374]
122095233: tubulin beta chain-like [K07375]
122096962: tubulin beta chain-like isoform X1 [K07375]
122097259: tubulin beta chain-like [K07375]
122099599: tubulin beta chain-like isoform X1 [K07375]
122100153: tubulin beta chain-like isoform X1 [K07375]
122100529: tubulin beta chain-like isoform X1 [K07375]
122101130: tubulin beta chain-like isoform X1 [K07375]
Tubb4b (122102548): tubulin beta-4B chain [K07375]
122102987: tubulin beta chain-like [K07375]
122103043: tubulin beta chain-like isoform X1 [K07375]
122103060: tubulin beta chain-like isoform X1 [K07375]
122103096: tubulin beta chain-like isoform X1 [K07375]
122107163: tubulin beta chain-like isoform X1 [K07375]
Tubb2a (122108390): tubulin beta-2A chain [K07375]
122108391: tubulin beta-2B chain [K07375]
122108734: tubulin beta chain-like isoform X1 [K07375]
Tubb6 (122110948): tubulin beta-6 chain [K07375]
Tubb (122111310): tubulin beta chain [K07375]
122116339: tubulin beta chain-like isoform X1 [K07375]
122116342: tubulin beta chain-like isoform X1 [K07375]
122121084: tubulin beta chain-like [K07375]
122121153: tubulin beta chain-like [K07375]
122121914: tubulin beta chain-like [K07375]
Tubb4a (122122727): tubulin beta-4A chain [K07375]
Tubb1 (122124602): tubulin beta-1 chain [K07375]
122124845: tubulin beta chain-like isoform X1 [K07375]
122124905: tubulin beta chain-like [K07375]
122125926: tubulin beta chain-like isoform X1 [K07375]
122126428: tubulin beta chain-like [K07375]
122126974: tubulin beta chain-like isoform X1 [K07375]
122127587: tubulin beta chain-like isoform X1 [K07375]
Tubb3 (122127945): tubulin beta-3 chain [K07375]
122128004: tubulin beta chain-like isoform X1 [K07375]
122128109: tubulin beta chain-like isoform X1 [K07375]
Rac2 (122119204): ras-related C3 botulinum toxin substrate 2 [K07860]
122127964: cytochrome b-245, alpha polypeptide [K08009]
Ncf2 (122103962): neutrophil cytosolic factor 2 [K08010]
Ncf1 (122114842): neutrophil cytosol factor 1 isoform X1 [K08011]
Ncf4 (122119302): neutrophil cytosolic factor 4 [K08012]
122110854: cytochrome c [K08738]
122112201: cytochrome c [K08738]
122115021: cytochrome c [K08738]
122116980: cytochrome c [K08738]
122117286: cytochrome c [K08738]
122124195: cytochrome c [K08738]
Eif2ak3 (122116859): eukaryotic translation initiation factor 2-alpha kinase 3 [K08860; EC 2.7.11.1]
Creb5 (122112193): cyclic AMP-responsive element-binding protein 5 [K09047]
Creb3l3 (122099328): cyclic AMP-responsive element-binding protein 3-like protein 3 [K09048]
Creb3l1 (122105011): cyclic AMP-responsive element-binding protein 3-like protein 1 isoform X1 [K09048]
Creb3l2 (122105949): cyclic AMP-responsive element-binding protein 3-like protein 2 isoform X1 [K09048]
Creb3l4 (122109534): cyclic AMP-responsive element-binding protein 3-like protein 4 [K09048]
Creb3 (122122893): cyclic AMP-responsive element-binding protein 3 isoform X1 [K09048]
Atf6b (122111396): LOW QUALITY PROTEIN: cyclic AMP-dependent transcription factor ATF-6 beta [K09049]
Egr1 (122118234): early growth response protein 1 [K09203]
Hspa5 (122107037): endoplasmic reticulum chaperone BiP [K09490; EC 5.6.1.10]
Stip1 (122104982): stress-induced-phosphoprotein 1 [K09553]
Ppif (122116536): peptidyl-prolyl cis-trans isomerase F, mitochondrial [K09565; EC 5.2.1.8]
Kif5c (122110785): kinesin heavy chain [K10396; EC 5.6.1.3]
Kif5b (122113307): kinesin-1 heavy chain [K10396; EC 5.6.1.3]
Kif5a (122124175): kinesin heavy chain [K10396; EC 5.6.1.3]
Klc4 (122101486): kinesin light chain 4 [K10407]
Klc2 (122105369): kinesin light chain 2 isoform X1 [K10407]
Klc1 (122122623): kinesin light chain 1 isoform X1 [K10407]
Klc3 (122125693): kinesin light chain 3 [K10407]
122109968: 26S proteasome complex subunit SEM1-like [K10881]
Sem1 (122111954): 26S proteasome complex subunit SEM1 [K10881]
Ndufb11 (122111716): NADH dehydrogenase [ubiquinone] 1 beta subcomplex subunit 11, mitochondrial [K11351]
Ndufa12 (122119277): NADH dehydrogenase [ubiquinone] 1 alpha subcomplex subunit 12 [K11352]
Ndufa13 (122100836): NADH dehydrogenase [ubiquinone] 1 alpha subcomplex subunit 13 [K11353]
Ccl5 (122119221): C-C motif chemokine 5 [K12499]
Cav2 (122121810): caveolin-2 [K12958]
Cav3 (122108190): caveolin-3 [K12959]
Vdac2 (122116516): voltage-dependent anion-selective channel protein 2 [K15040]
122101658: voltage-dependent anion-selective channel protein 3-like [K15041]
Vdac3 (122107662): voltage-dependent anion-selective channel protein 3 [K15041]
Mcu (122116572): calcium uniporter protein, mitochondrial [K20858]
Cybb (122128141): cytochrome b-245 heavy chain [K21421; EC 1.-.-.-]
